Alanine, aspartate and glutamate metabolism - Cylindrospermopsis raciborskii
KEGG pathway crk00250
Organism: Cylindrospermopsis raciborskii (Prokaryotes > Bacteria > Cyanobacteriota > Cylindrospermopsis)
Derived from the reference map by orthology, which does not show that the pathway is active here.
Class: Metabolism > Amino acid metabolism

Reactions:
Succinate semialdehyde => Succinate. Succinate semialdehyde + NAD+ + H2O <=> Succinate + NADH + H+ (R00713, EC 1.2.1.16). Catalysed by succinate-semialdehyde dehydrogenase / glutarate-semialdehyde dehydrogenase: L3I90_12900.
Succinate semialdehyde => Succinate. Succinate semialdehyde + NADP+ + H2O <=> Succinate + NADPH + H+ (R00714, EC 1.2.1.16, 1.2.1.79). Catalysed by succinate-semialdehyde dehydrogenase / glutarate-semialdehyde dehydrogenase: L3I90_12900.
L-Glutamate => L-Glutamine. ATP + L-Glutamate + Ammonia <=> ADP + Orthophosphate + L-Glutamine (R00253, EC 6.3.1.2). Catalysed by glutamine synthetase: glnA (L3I90_10705).
L-Glutamine => Ammonia + L-Glutamate. L-Glutamine + H2O <=> L-Glutamate + Ammonia (R00256, EC 3.5.1.2, 6.3.5.5). Catalysed by glutaminase: L3I90_12425; carbamoyl-phosphate synthase large subunit: carB (L3I90_14890); carbamoyl-phosphate synthase small subunit: carA (L3I90_04820); phosphoribosylformylglycinamidine synthase subunit PurQ / glutaminase: purQ (L3I90_00960).
L-Glutamine => Carbamoyl phosphate. 2 ATP + L-Glutamine + HCO3- + H2O <=> 2 ADP + Orthophosphate + L-Glutamate + Carbamoyl phosphate (R00575, EC 6.3.5.5). Catalysed by carbamoyl-phosphate synthase large subunit: carB; carbamoyl-phosphate synthase small subunit: carA.
L-Glutamine => D-Glucosamine 6-phosphate. L-Glutamine + D-Fructose 6-phosphate <=> L-Glutamate + D-Glucosamine 6-phosphate (R00768, EC 2.6.1.16). Catalysed by glutamine---fructose-6-phosphate transaminase (isomerizing): glmS (L3I90_12845).
L-Glutamine => 5-Phosphoribosylamine. 5-Phosphoribosylamine + Diphosphate + L-Glutamate <=> L-Glutamine + 5-Phospho-alpha-D-ribose 1-diphosphate + H2O (R01072, EC 2.4.2.14). Catalysed by amidophosphoribosyltransferase: purF (L3I90_02480).
(S)-1-Pyrroline-5-carboxylate <=> L-Glutamate. (S)-1-Pyrroline-5-carboxylate + NAD+ + 2 H2O <=> L-Glutamate + NADH + H+ (R00707, EC 1.2.1.88). Catalysed by RHH-type transcriptional regulator, proline utilization regulon repressor / proline dehydrogenase / delta 1-pyrroline-5-carboxylate dehydrogenase: pruA (L3I90_05670).
(S)-1-Pyrroline-5-carboxylate <=> L-Glutamate. (S)-1-Pyrroline-5-carboxylate + NADP+ + 2 H2O <=> L-Glutamate + NADPH + H+ (R00708, EC 1.2.1.88). Catalysed by RHH-type transcriptional regulator, proline utilization regulon repressor / proline dehydrogenase / delta 1-pyrroline-5-carboxylate dehydrogenase: pruA.
Pyruvate => L-Alanine. L-Alanine + NAD+ + H2O <=> Pyruvate + Ammonia + NADH + H+ (R00396, EC 1.4.1.1). Catalysed by alanine dehydrogenase: ald (L3I90_04370).
L-Aspartate <=> Oxaloacetate. L-Aspartate + 2-Oxoglutarate <=> Oxaloacetate + L-Glutamate (R00355, EC 2.6.1.1). Catalysed by aspartate aminotransferase: L3I90_02180.
L-Aspartate => Oxaloacetate. L-Aspartate + H2O + Oxygen <=> Oxaloacetate + Ammonia + Hydrogen peroxide (R00357, EC 1.4.3.16). Catalysed by L-aspartate oxidase: nadB (L3I90_15990).
L-Asparagine => L-Aspartate. L-Asparagine + H2O <=> L-Aspartate + Ammonia (R00485, EC 3.5.1.1). Catalysed by L-asparaginase: L3I90_03255; L-asparaginase / beta-aspartyl-peptidase: L3I90_02755.
N-Acetyl-L-aspartate => L-Aspartate. N-Acetyl-L-aspartate + H2O <=> Acetate + L-Aspartate (R00488, EC 3.5.1.15). Catalysed by aspartoacylase: L3I90_11810.
L-Aspartate => N6-(1,2-Dicarboxyethyl)-AMP. GTP + IMP + L-Aspartate <=> GDP + Orthophosphate + N6-(1,2-Dicarboxyethyl)-AMP (R01135, EC 6.3.4.4). Catalysed by adenylosuccinate synthase: L3I90_04010.
N6-(1,2-Dicarboxyethyl)-AMP => Fumarate. N6-(1,2-Dicarboxyethyl)-AMP <=> Fumarate + AMP (R01083, EC 4.3.2.2). Catalysed by adenylosuccinate lyase: purB (L3I90_14825).
L-Aspartate => N-Carbamoyl-L-aspartate. Carbamoyl phosphate + L-Aspartate <=> Orthophosphate + N-Carbamoyl-L-aspartate (R01397, EC 2.1.3.2). Catalysed by aspartate carbamoyltransferase catalytic subunit: L3I90_13365.
L-Aspartate => N-(L-Arginino)succinate. ATP + L-Citrulline + L-Aspartate <=> AMP + Diphosphate + N-(L-Arginino)succinate (R01954, EC 6.3.4.5). Catalysed by argininosuccinate synthase: L3I90_06435.
N-(L-Arginino)succinate => Fumarate. N-(L-Arginino)succinate <=> Fumarate + L-Arginine (R01086, EC 4.3.2.1). Catalysed by argininosuccinate lyase: argH (L3I90_04655).
